Chromatin organisation > DNA methylation > ROS1-mediated DNA demethylation > ROS1-recruitment complex > component IDM1
Cucumis sativus L., MapMan bin assignment (PLAZA 5.0)

Identifier: 12.5.3.2.2
Parent bin: Chromatin organisation > DNA methylation > ROS1-mediated DNA demethylation > ROS1-recruitment complex

Genes assigned to this bin (1):
- CsaV3_4G033210
